UMP biosynthesis via de novo pathway in Pediculus humanus corporis

Class: Pyrimidine metabolism. Proteins placed by automatic annotation (unreviewed entries).

Sub-pathway: (S)-dihydroorotate from bicarbonate
Step 2 of 3: aspartate carbamoyltransferase (EC 2.1.3.2); carbamoyl-phosphate synthase (glutamine-hydrolyzing) (EC 6.3.5.5); dihydroorotase (EC 3.5.2.3); carbamoyl-phosphate synthase (ammonia) (EC 6.3.4.16); glutaminase (EC 3.5.1.2). Genes: 8233296 (E0V8W4)
  carbamoyl phosphate + L-aspartate = N-carbamoyl-L-aspartate + phosphate + H(+) [RHEA:20013]
  hydrogencarbonate + L-glutamine + 2 ATP + H2O = carbamoyl phosphate + L-glutamate + 2 ADP + phosphate + 2 H(+) [RHEA:18633]
  (S)-dihydroorotate + H2O = N-carbamoyl-L-aspartate + H(+) [RHEA:24296]
  hydrogencarbonate + NH4(+) + 2 ATP = carbamoyl phosphate + 2 ADP + phosphate + 2 H(+) [RHEA:18029]
  L-glutamine + H2O = L-glutamate + NH4(+) [RHEA:15889]

Sub-pathway: orotate from (S)-dihydroorotate (quinone route)
Step 1 of 1: dihydroorotate dehydrogenase (quinone) (EC 1.3.5.2). Genes: 8233655 (E0VQ82)
  (S)-dihydroorotate + a quinone = orotate + a quinol [RHEA:30187]

Not placed at a step:
Other members. Genes: 8230165 (E0VTC0)
